A KEGG organism pathway
Organism: Halopseudomonas pelagia (Prokaryotes > Bacteria > other Gammaproteobacteria > Halopseudomonas)
Genes are placed on KEGG's reference pathway by orthology. The organism may not use every step.

[Reactions]
Benzoyl phosphate => Benzoate. Benzoyl phosphate + H2O <=> Benzoate + Orthophosphate (R01421, EC 3.6.1.7). Catalysed by acylphosphatase: EAO82_07490.
4-Hydroxy-3-methoxy-benzaldehyde => Vanillate. 4-Hydroxy-3-methoxy-benzaldehyde + NAD+ + H2O <=> Vanillate + NADH + H+ (R05699, EC 1.2.1.67). Catalysed by vanillin dehydrogenase: EAO82_07145.
Phenol => 4-Hydroxybenzoate. 4-Hydroxybenzoate <=> Phenol + CO2 (R01238, EC 4.1.1.61). Catalysed by flavin prenyltransferase: EAO82_17265.
Thiobenzamide => Thiobenzamide S-oxide. Thiobenzamide + Oxygen + NADPH + H+ <=> Thiobenzamide S-oxide + NADP+ + H2O (R07836, EC 1.14.13.-). Catalysed by monooxygenase: EAO82_12870, EAO82_13560.
Thiobenzamide S-oxide => Thiobenzamide S,S-dioxide. Thiobenzamide S-oxide + NADPH + H+ + Oxygen <=> Thiobenzamide S,S-dioxide + NADP+ + H2O (R07837, EC 1.14.13.-). Catalysed by monooxygenase: EAO82_12870, EAO82_13560.
Benzamide => Benzoate. Benzamide + H2O <=> Benzoate + Ammonia (R05590, EC 3.5.1.4). Catalysed by amidase: EAO82_17855, EAO82_07135, EAO82_03320.

Name of this pathway: Aminobenzoate degradation - Halopseudomonas pelagia
KEGG pathway hpeg00627
Class: Metabolism > Xenobiotics biodegradation and metabolism
